Peptide metabolism in Bacteroides fragilis str 3397 T10
Subsystem of AGORA2 Bacteroides fragilis str 3397 T10, a genome-scale metabolic model of Bacteroides fragilis str 3397 T10, version 2.01. It holds 18 reactions and 9 genes.

reaction | equation | compartment | EC | gene rule | PMID
Hydrolysis of L-alanyl-L-aspartate | L-alanyl-L-aspartate + H2O <-> L-alanine + L-aspartate | cytosol | 3.4.11.23 | (Bacteroides_fragilis_str_3397_T10.RAST.CDS.6178 or Bacteroides_fragilis_str_3397_T10.RAST.CDS.3292 or Bacteroides_fragilis_str_3397_T10.RAST.CDS.7661) or Bacteroides_fragilis_str_3397_T10.RAST.CDS.4473 or (Bacteroides_fragilis_str_3397_T10.RAST.CDS.6740 or Bacteroides_fragilis_str_3397_T10.RAST.CDS.636 or Bacteroides_fragilis_str_3397_T10.RAST.CDS.4584 or Bacteroides_fragilis_str_3397_T10.RAST.CDS.6762 or Bacteroides_fragilis_str_3397_T10.RAST.CDS.3225) | -
Hydrolysis of L-alanyl-L-glutamine | L-alanyl-L-glutamine + H2O <-> L-alanine + L-glutamine | cytosol | 3.4.11.23 | (Bacteroides_fragilis_str_3397_T10.RAST.CDS.6178 or Bacteroides_fragilis_str_3397_T10.RAST.CDS.3292 or Bacteroides_fragilis_str_3397_T10.RAST.CDS.7661) or Bacteroides_fragilis_str_3397_T10.RAST.CDS.4473 or (Bacteroides_fragilis_str_3397_T10.RAST.CDS.6740 or Bacteroides_fragilis_str_3397_T10.RAST.CDS.636 or Bacteroides_fragilis_str_3397_T10.RAST.CDS.4584 or Bacteroides_fragilis_str_3397_T10.RAST.CDS.6762 or Bacteroides_fragilis_str_3397_T10.RAST.CDS.3225) | -
Hydrolysis of L-alanyl-L-glutamate | L-alanyl-L-glutamate + H2O <-> L-alanine + L-glutamate | cytosol | 3.4.11.23 | (Bacteroides_fragilis_str_3397_T10.RAST.CDS.7661 or Bacteroides_fragilis_str_3397_T10.RAST.CDS.6178 or Bacteroides_fragilis_str_3397_T10.RAST.CDS.3292) or Bacteroides_fragilis_str_3397_T10.RAST.CDS.4473 or (Bacteroides_fragilis_str_3397_T10.RAST.CDS.3225 or Bacteroides_fragilis_str_3397_T10.RAST.CDS.636 or Bacteroides_fragilis_str_3397_T10.RAST.CDS.6740 or Bacteroides_fragilis_str_3397_T10.RAST.CDS.6762 or Bacteroides_fragilis_str_3397_T10.RAST.CDS.4584) | -
Hydrolysis of L-alanylglycine | L-alanylglycine + H2O <-> L-alanine + Glycine | cytosol | 3.4.11.23 | (Bacteroides_fragilis_str_3397_T10.RAST.CDS.3292 or Bacteroides_fragilis_str_3397_T10.RAST.CDS.6178 or Bacteroides_fragilis_str_3397_T10.RAST.CDS.7661) or Bacteroides_fragilis_str_3397_T10.RAST.CDS.4473 or (Bacteroides_fragilis_str_3397_T10.RAST.CDS.3225 or Bacteroides_fragilis_str_3397_T10.RAST.CDS.6740 or Bacteroides_fragilis_str_3397_T10.RAST.CDS.636 or Bacteroides_fragilis_str_3397_T10.RAST.CDS.6762 or Bacteroides_fragilis_str_3397_T10.RAST.CDS.4584) | -
Hydrolysis of L-alanyl-L-histidine | L-alanyl-L-histidine + H2O <-> L-alanine + L-histidine | cytosol | 3.4.11.23 | (Bacteroides_fragilis_str_3397_T10.RAST.CDS.6178 or Bacteroides_fragilis_str_3397_T10.RAST.CDS.3292 or Bacteroides_fragilis_str_3397_T10.RAST.CDS.7661) or Bacteroides_fragilis_str_3397_T10.RAST.CDS.4473 or (Bacteroides_fragilis_str_3397_T10.RAST.CDS.6762 or Bacteroides_fragilis_str_3397_T10.RAST.CDS.4584 or Bacteroides_fragilis_str_3397_T10.RAST.CDS.6740 or Bacteroides_fragilis_str_3397_T10.RAST.CDS.636 or Bacteroides_fragilis_str_3397_T10.RAST.CDS.3225) | -
Hydrolysis of L-alanyl-L-leucine | L-alanyl-L-leucine + H2O <-> L-alanine + L-leucine | cytosol | 3.4.11.23 | (Bacteroides_fragilis_str_3397_T10.RAST.CDS.7661 or Bacteroides_fragilis_str_3397_T10.RAST.CDS.6178 or Bacteroides_fragilis_str_3397_T10.RAST.CDS.3292) or Bacteroides_fragilis_str_3397_T10.RAST.CDS.4473 or (Bacteroides_fragilis_str_3397_T10.RAST.CDS.6740 or Bacteroides_fragilis_str_3397_T10.RAST.CDS.636 or Bacteroides_fragilis_str_3397_T10.RAST.CDS.4584 or Bacteroides_fragilis_str_3397_T10.RAST.CDS.6762 or Bacteroides_fragilis_str_3397_T10.RAST.CDS.3225) | -
Hydrolysis of L-alanyl-L-threonine | L-alanyl-L-threonine + H2O <-> L-alanine + L-threonine | cytosol | 3.4.11.23 | (Bacteroides_fragilis_str_3397_T10.RAST.CDS.6178 or Bacteroides_fragilis_str_3397_T10.RAST.CDS.3292 or Bacteroides_fragilis_str_3397_T10.RAST.CDS.7661) or Bacteroides_fragilis_str_3397_T10.RAST.CDS.4473 or (Bacteroides_fragilis_str_3397_T10.RAST.CDS.636 or Bacteroides_fragilis_str_3397_T10.RAST.CDS.6740 or Bacteroides_fragilis_str_3397_T10.RAST.CDS.6762 or Bacteroides_fragilis_str_3397_T10.RAST.CDS.4584 or Bacteroides_fragilis_str_3397_T10.RAST.CDS.3225) | -
Hydrolysis of L-methionyl-L-alanine | H2O + L-methionyl-L-alanine <-> L-alanine + L-methionine | cytosol | 3.4.11.23 | (Bacteroides_fragilis_str_3397_T10.RAST.CDS.7661 or Bacteroides_fragilis_str_3397_T10.RAST.CDS.6178 or Bacteroides_fragilis_str_3397_T10.RAST.CDS.3292) or Bacteroides_fragilis_str_3397_T10.RAST.CDS.4473 or (Bacteroides_fragilis_str_3397_T10.RAST.CDS.3225 or Bacteroides_fragilis_str_3397_T10.RAST.CDS.636 or Bacteroides_fragilis_str_3397_T10.RAST.CDS.6740 or Bacteroides_fragilis_str_3397_T10.RAST.CDS.6762 or Bacteroides_fragilis_str_3397_T10.RAST.CDS.4584) | -
Hydrolysis of Glycyl-L-methionine | Glycyl-L-methionine + H2O <-> Glycine + L-methionine | cytosol | 3.4.11.23 | (Bacteroides_fragilis_str_3397_T10.RAST.CDS.3292 or Bacteroides_fragilis_str_3397_T10.RAST.CDS.6178 or Bacteroides_fragilis_str_3397_T10.RAST.CDS.7661) or Bacteroides_fragilis_str_3397_T10.RAST.CDS.4473 or (Bacteroides_fragilis_str_3397_T10.RAST.CDS.3225 or Bacteroides_fragilis_str_3397_T10.RAST.CDS.6762 or Bacteroides_fragilis_str_3397_T10.RAST.CDS.4584 or Bacteroides_fragilis_str_3397_T10.RAST.CDS.636 or Bacteroides_fragilis_str_3397_T10.RAST.CDS.6740) | -
Hydrolysis of Glycyl-L-asparagine | Glycyl-L-asparagine + H2O <-> L-asparagine + Glycine | cytosol | 3.4.11.23 | (Bacteroides_fragilis_str_3397_T10.RAST.CDS.7661 or Bacteroides_fragilis_str_3397_T10.RAST.CDS.3292 or Bacteroides_fragilis_str_3397_T10.RAST.CDS.6178) or Bacteroides_fragilis_str_3397_T10.RAST.CDS.4473 or (Bacteroides_fragilis_str_3397_T10.RAST.CDS.3225 or Bacteroides_fragilis_str_3397_T10.RAST.CDS.6740 or Bacteroides_fragilis_str_3397_T10.RAST.CDS.636 or Bacteroides_fragilis_str_3397_T10.RAST.CDS.4584 or Bacteroides_fragilis_str_3397_T10.RAST.CDS.6762) | -
Hydrolysis of Glycyl-L-aspartate | Glycyl-L-aspartate + H2O <-> L-aspartate + Glycine | cytosol | 3.4.11.23 | (Bacteroides_fragilis_str_3397_T10.RAST.CDS.7661 or Bacteroides_fragilis_str_3397_T10.RAST.CDS.6178 or Bacteroides_fragilis_str_3397_T10.RAST.CDS.3292) or Bacteroides_fragilis_str_3397_T10.RAST.CDS.4473 or (Bacteroides_fragilis_str_3397_T10.RAST.CDS.4584 or Bacteroides_fragilis_str_3397_T10.RAST.CDS.6762 or Bacteroides_fragilis_str_3397_T10.RAST.CDS.636 or Bacteroides_fragilis_str_3397_T10.RAST.CDS.6740 or Bacteroides_fragilis_str_3397_T10.RAST.CDS.3225) | -
Hydrolysis of Glycyl-L-glutamine | Glycyl-L-glutamine + H2O <-> L-glutamine + Glycine | cytosol | 3.4.11.23 | (Bacteroides_fragilis_str_3397_T10.RAST.CDS.3292 or Bacteroides_fragilis_str_3397_T10.RAST.CDS.6178 or Bacteroides_fragilis_str_3397_T10.RAST.CDS.7661) or Bacteroides_fragilis_str_3397_T10.RAST.CDS.4473 or (Bacteroides_fragilis_str_3397_T10.RAST.CDS.636 or Bacteroides_fragilis_str_3397_T10.RAST.CDS.6740 or Bacteroides_fragilis_str_3397_T10.RAST.CDS.4584 or Bacteroides_fragilis_str_3397_T10.RAST.CDS.6762 or Bacteroides_fragilis_str_3397_T10.RAST.CDS.3225) | -
Hydrolysis of Glycyl-L-glutamate | Glycyl-L-glutamate + H2O <-> L-glutamate + Glycine | cytosol | 3.4.11.23 | (Bacteroides_fragilis_str_3397_T10.RAST.CDS.7661 or Bacteroides_fragilis_str_3397_T10.RAST.CDS.3292 or Bacteroides_fragilis_str_3397_T10.RAST.CDS.6178) or Bacteroides_fragilis_str_3397_T10.RAST.CDS.4473 or (Bacteroides_fragilis_str_3397_T10.RAST.CDS.3225 or Bacteroides_fragilis_str_3397_T10.RAST.CDS.4584 or Bacteroides_fragilis_str_3397_T10.RAST.CDS.6762 or Bacteroides_fragilis_str_3397_T10.RAST.CDS.6740 or Bacteroides_fragilis_str_3397_T10.RAST.CDS.636) | -
Hydrolysis of Glycylleucine | Glycylleucine + H2O <-> Glycine + L-leucine | cytosol | 3.4.11.2 | (Bacteroides_fragilis_str_3397_T10.RAST.CDS.7661 or Bacteroides_fragilis_str_3397_T10.RAST.CDS.6178 or Bacteroides_fragilis_str_3397_T10.RAST.CDS.3292) or Bacteroides_fragilis_str_3397_T10.RAST.CDS.4473 or (Bacteroides_fragilis_str_3397_T10.RAST.CDS.3225 or Bacteroides_fragilis_str_3397_T10.RAST.CDS.6762 or Bacteroides_fragilis_str_3397_T10.RAST.CDS.4584 or Bacteroides_fragilis_str_3397_T10.RAST.CDS.6740 or Bacteroides_fragilis_str_3397_T10.RAST.CDS.636) | -
Hydrolysis of Glycylphenylalanine | Glycylphenylalanine + H2O <-> Glycine + L-phenylalanine | cytosol | 3.4.11.2 | (Bacteroides_fragilis_str_3397_T10.RAST.CDS.7661 or Bacteroides_fragilis_str_3397_T10.RAST.CDS.6178 or Bacteroides_fragilis_str_3397_T10.RAST.CDS.3292) or Bacteroides_fragilis_str_3397_T10.RAST.CDS.4473 or (Bacteroides_fragilis_str_3397_T10.RAST.CDS.3225 or Bacteroides_fragilis_str_3397_T10.RAST.CDS.6762 or Bacteroides_fragilis_str_3397_T10.RAST.CDS.4584 or Bacteroides_fragilis_str_3397_T10.RAST.CDS.6740 or Bacteroides_fragilis_str_3397_T10.RAST.CDS.636) | -
Hydrolysis of Prolylglycine | Glycylproline + H2O <-> Glycine + L-proline | cytosol | 3.4.13.18 | (Bacteroides_fragilis_str_3397_T10.RAST.CDS.6178 or Bacteroides_fragilis_str_3397_T10.RAST.CDS.3292 or Bacteroides_fragilis_str_3397_T10.RAST.CDS.7661) or Bacteroides_fragilis_str_3397_T10.RAST.CDS.4473 or (Bacteroides_fragilis_str_3397_T10.RAST.CDS.4584 or Bacteroides_fragilis_str_3397_T10.RAST.CDS.6762 or Bacteroides_fragilis_str_3397_T10.RAST.CDS.6740 or Bacteroides_fragilis_str_3397_T10.RAST.CDS.636 or Bacteroides_fragilis_str_3397_T10.RAST.CDS.3225) | -
Hydrolysis of Glycyl-L-tyrosine | Glycyl-L-tyrosine + H2O <-> Glycine + L-tyrosine | cytosol | 3.4.11.23 | (Bacteroides_fragilis_str_3397_T10.RAST.CDS.7661 or Bacteroides_fragilis_str_3397_T10.RAST.CDS.6178 or Bacteroides_fragilis_str_3397_T10.RAST.CDS.3292) or Bacteroides_fragilis_str_3397_T10.RAST.CDS.4473 or (Bacteroides_fragilis_str_3397_T10.RAST.CDS.3225 or Bacteroides_fragilis_str_3397_T10.RAST.CDS.6762 or Bacteroides_fragilis_str_3397_T10.RAST.CDS.4584 or Bacteroides_fragilis_str_3397_T10.RAST.CDS.636 or Bacteroides_fragilis_str_3397_T10.RAST.CDS.6740) | -
Gly-Cys aminopeptidase | Gly-Cys + H2O -> L-cysteine + Glycine | cytosol | - | (Bacteroides_fragilis_str_3397_T10.RAST.CDS.7661 or Bacteroides_fragilis_str_3397_T10.RAST.CDS.3292 or Bacteroides_fragilis_str_3397_T10.RAST.CDS.6178) or Bacteroides_fragilis_str_3397_T10.RAST.CDS.4473 or (Bacteroides_fragilis_str_3397_T10.RAST.CDS.3225 or Bacteroides_fragilis_str_3397_T10.RAST.CDS.6762 or Bacteroides_fragilis_str_3397_T10.RAST.CDS.4584 or Bacteroides_fragilis_str_3397_T10.RAST.CDS.6740 or Bacteroides_fragilis_str_3397_T10.RAST.CDS.636) | -